Pathway: Butanoate metabolism - Venturia canescens
KEGG pathway vcan00650
Organism: Venturia canescens (Eukaryotes > Animals > Insects > Hymenoptera)
Genes are placed on KEGG's reference pathway by orthology. The organism may not use every step.
Class: Metabolism > Carbohydrate metabolism

GABA (gamma-Aminobutyrate) shunt (module M00027, complete in this genome):
(1) L-Glutamate => 4-Aminobutanoate. L-Glutamate <=> 4-Aminobutanoate + CO2 (R00261, EC 4.1.1.15). Catalysed by glutamate decarboxylase: Gad1 (122418172).
(2) 4-Aminobutanoate <=> Succinate semialdehyde. 4-Aminobutanoate + 2-Oxoglutarate <=> Succinate semialdehyde + L-Glutamate (R01648, EC 2.6.1.19). Catalysed by 4-aminobutyrate aminotransferase / (S)-3-amino-2-methylpropionate transaminase: Gabat (122409973).
(3) Succinate semialdehyde => Succinate. Succinate semialdehyde + NAD+ + H2O <=> Succinate + NADH + H+ (R00713, EC 1.2.1.24). Catalysed by succinate-semialdehyde dehydrogenase: Ssadh (122406677).

Ketone body biosynthesis, acetyl-CoA => acetoacetate/3-hydroxybutyrate/acetone (module M00088, partly present):
(1) Acetyl-CoA <=> Acetoacetyl-CoA. 2 Acetyl-CoA <=> CoA + Acetoacetyl-CoA (R00238, EC 2.3.1.9). Catalysed by acetyl-CoA C-acetyltransferase: Acat1 (122405710), Acat2 (122415203).
(2) Acetoacetyl-CoA + Acetyl-CoA => (S)-3-Hydroxy-3-methylglutaryl-CoA. (S)-3-Hydroxy-3-methylglutaryl-CoA + CoA <=> Acetyl-CoA + H2O + Acetoacetyl-CoA (R01978, EC 2.3.3.10). Catalysed by hydroxymethylglutaryl-CoA synthase: Hmgs (122411832).
(3) (S)-3-Hydroxy-3-methylglutaryl-CoA => Acetoacetate + Acetyl-CoA. (S)-3-Hydroxy-3-methylglutaryl-CoA <=> Acetyl-CoA + Acetoacetate (R01360, EC 4.1.3.4). Catalysed by hydroxymethylglutaryl-CoA lyase: Hmgcl (122407031).
(4) Acetoacetate <=> (R)-3-Hydroxybutanoate. Reaction R01361. No gene is listed for this step.
(5) From the product of step 3: Acetoacetate => Acetone. Reaction R01366. No gene is listed for this step.

Further reactions:
Acetoacetate <=> Acetoacetyl-CoA. Succinyl-CoA + Acetoacetate <=> Succinate + Acetoacetyl-CoA (R00410, EC 2.8.3.5). Catalysed by 3-oxoacid CoA-transferase: SCOT (122407604).
Butanoyl-CoA => Crotonoyl-CoA. Butanoyl-CoA + FAD <=> FADH2 + Crotonoyl-CoA (R01175, EC 1.3.8.1). Catalysed by butyryl-CoA dehydrogenase: Arc42 (122419224).
Crotonoyl-CoA <=> (S)-3-Hydroxybutanoyl-CoA. (S)-3-Hydroxybutanoyl-CoA <=> Crotonoyl-CoA + H2O (R03026, EC 4.2.1.17). Catalysed by enoyl-CoA hydratase: Echs1 (122411866); enoyl-CoA hydratase / long-chain 3-hydroxyacyl-CoA dehydrogenase: Mtpalpha (122415693).
2-Oxoglutarate => 2-Hydroxyglutarate. 2-Hydroxyglutarate + FAD <=> 2-Oxoglutarate + FADH2 (R03534, EC 1.1.99.2). Catalysed by 2-hydroxyglutarate dehydrogenase: L2HGDH (122407601).

Modules complete in this genome:
GABA (gamma-Aminobutyrate) shunt (M00027)
